Organism: Rubrivivax albus. Proteins placed by automatic annotation (unreviewed entries).

Sub-pathway: GMP from XMP (L-Gln route)
Step 1 of 1: GMP synthase (glutamine-hydrolyzing) (EC 6.3.5.2). Genes: guaA (ENE75_05935, A0A3S2X4B6)
  XMP + L-glutamine + ATP + H2O = GMP + L-glutamate + AMP + diphosphate + 2 H(+) [RHEA:11680]

Pathway: GMP biosynthesis (purine metabolism) in Rubrivivax albus.
